Galactose metabolism in Mycolicibacterium fallax

Class: Carbohydrate metabolism. Proteins placed by automatic annotation (unreviewed entries).

Member: UDP-glucose 4-epimerase (EC 5.1.3.2). Genes: AWC04_08020 (A0A1X1RFA1)
  UDP-alpha-D-glucose = UDP-alpha-D-galactose [RHEA:22168]
